Organism: Yokenella regensburgei W13, genome GCF_012109195.1 (Gammaproteobacteria); 9 of 9 orthologous groups of one pathway present.

- NadB, Aspartate oxidase (COG0029; EC 1.4.3.16): HEC60_RS12195 (WP_167809366.1, 539 aa)
- NadA, Quinolinate synthase (COG0379; EC 2.5.1.72): HEC60_RS00855 (WP_167808506.1, 346 aa)
- NadC, Nicotinate-nucleotide pyrophosphorylase (COG0157; EC 2.4.2.19): HEC60_RS18450 (WP_167809744.1, 285 aa), HEC60_RS21720 (WP_006817158.1, 297 aa)
- PncB, Nicotinate phosphoribosyltransferase (COG1488; EC 6.3.4.21): HEC60_RS01825 (WP_161615810.1, 400 aa)
- NadD, Nicotinate mononucleotide adenylyltransferase (COG1057; EC 2.7.7.18): HEC60_RS00450 (WP_161615711.1, 218 aa)
- NadE, NAD+ synthase (COG0171; EC 6.3.1.5): HEC60_RS04200 (WP_006819610.1, 275 aa)
- NadR, Nicotinamide mononucleotide adenylyltransferase (COG1056; EC 2.7.7.1): HEC60_RS21175 (WP_006817046.1, 410 aa)
- PncC, Nicotinamide mononucleotide deamidase (COG1546; EC 3.5.1.42): HEC60_RS13160 (WP_006818580.1, 165 aa)
- NadR3, Ribosylnicotinamide kinase (COG3172; EC 2.7.1.22): HEC60_RS21175 (WP_006817046.1, 410 aa)

Pathway or system: NAD biosynthesis.
